D-alanine biosynthesis in Chryseobacterium oranimense

Class: Amino-acid biosynthesis. Proteins placed by automatic annotation (unreviewed entries).

Sub-pathway: D-alanine from L-alanine
Step 1 of 1: alanine racemase (EC 5.1.1.1). Genes: SAMN05421866_2077 (A0A1M5Q593)
  L-alanine = D-alanine [RHEA:20249]
